A KEGG organism pathway
Organism: Natronomonas pharaonis (Prokaryotes > Archaea > Methanobacteriota > Natronomonas)
Derived from the reference map by orthology, which does not show that the pathway is active here.

Reaction sequence 1
(1) D-Fructose 6-phosphate => D-Glucosamine 6-phosphate. L-Glutamine + D-Fructose 6-phosphate <=> L-Glutamate + D-Glucosamine 6-phosphate (R00768, EC 2.6.1.16). Catalysed by glutamine---fructose-6-phosphate transaminase (isomerizing): glmS2 (NP_2384A), glmS1 (NP_4654A).
(2) D-Glucosamine 6-phosphate <=> alpha-D-Glucosamine 1-phosphate. alpha-D-Glucosamine 1-phosphate <=> D-Glucosamine 6-phosphate (R02060, EC 5.4.2.10). Catalysed by phosphoglucosamine mutase: pmm1 (NP_4660A).
(3) alpha-D-Glucosamine 1-phosphate => N-Acetyl-alpha-D-glucosamine 1-phosphate. Acetyl-CoA + alpha-D-Glucosamine 1-phosphate <=> CoA + N-Acetyl-alpha-D-glucosamine 1-phosphate (R05332, EC 2.3.1.157). Catalysed by UDP-N-acetylglucosamine diphosphorylase / glucose-1-phosphate thymidylyltransferase / UDP-N-acetylgalactosamine diphosphorylase / glucosamine-1-phosphate N-acetyltransferase / galactosamine-1-phosphate N-acetyltransferase: graD6 (NP_4276A), graD2 (NP_4656A).
(4) N-Acetyl-alpha-D-glucosamine 1-phosphate => UDP-N-acetyl-alpha-D-glucosamine. UTP + N-Acetyl-alpha-D-glucosamine 1-phosphate <=> Diphosphate + UDP-N-acetyl-alpha-D-glucosamine (R00416, EC 2.7.7.23). Catalysed by UDP-N-acetylglucosamine diphosphorylase / glucose-1-phosphate thymidylyltransferase / UDP-N-acetylgalactosamine diphosphorylase / glucosamine-1-phosphate N-acetyltransferase / galactosamine-1-phosphate N-acetyltransferase: graD6, graD2.

Reaction sequence 2 (genes listed for only part of it)
(1) D-Fructose 6-phosphate => D-Glucosamine 6-phosphate. Reaction R00768 (glmS2, glmS1), as in step 1 of reaction sequence 1.
(2) D-Glucosamine 6-phosphate <=> D-Galactosamine 6-phosphate. Reaction R12220. No gene is listed for this step.
(3) D-Galactosamine 6-phosphate <=> alpha-D-Galactosamine 1-phosphate. Reaction R12221. No gene is listed for this step.
(4) alpha-D-Galactosamine 1-phosphate => N-Acetyl-alpha-D-galactosamine 1-phosphate. Acetyl-CoA + alpha-D-Galactosamine 1-phosphate <=> CoA + N-Acetyl-alpha-D-galactosamine 1-phosphate (R12242, EC 2.3.1.276). Catalysed by UDP-N-acetylglucosamine diphosphorylase / glucose-1-phosphate thymidylyltransferase / UDP-N-acetylgalactosamine diphosphorylase / glucosamine-1-phosphate N-acetyltransferase / galactosamine-1-phosphate N-acetyltransferase: graD6, graD2.
(5) N-Acetyl-alpha-D-galactosamine 1-phosphate <=> UDP-N-acetyl-D-galactosamine. UTP + N-Acetyl-alpha-D-galactosamine 1-phosphate <=> Diphosphate + UDP-N-acetyl-D-galactosamine (R10183, EC 2.7.7.83). Catalysed by UDP-N-acetylglucosamine diphosphorylase / glucose-1-phosphate thymidylyltransferase / UDP-N-acetylgalactosamine diphosphorylase / glucosamine-1-phosphate N-acetyltransferase / galactosamine-1-phosphate N-acetyltransferase: graD6, graD2.

Further reactions
* alpha-D-Glucose 6-phosphate <=> D-Glucose 1-phosphate. D-Glucose 1-phosphate <=> alpha-D-Glucose 6-phosphate (R00959, EC 5.4.2.2). Catalysed by phosphomannomutase / phosphoglucomutase: pmm4 (NP_5158A).
* UDP-glucose => UDP-glucuronate. UDP-glucose + H2O + 2 NAD+ <=> UDP-glucuronate + 2 NADH + 2 H+ (R00286, EC 1.1.1.22). Catalysed by UDPglucose 6-dehydrogenase: aglM2 (NP_2322A), aglM1 (NP_4668A).
* D-Mannose 6-phosphate <=> D-Mannose 1-phosphate (R01818, EC 5.4.2.8). Catalysed by phosphomannomutase / phosphoglucomutase: pmm4.
* alpha-D-Glucose 6-phosphate <=> beta-D-Fructose 6-phosphate (R02740, EC 5.3.1.9). Catalysed by glucose-6-phosphate isomerase: pgi (NP_4992A).
* alpha-D-Glucose 6-phosphate <=> D-Fructose 6-phosphate (R13199, EC 5.3.1.9). Catalysed by glucose-6-phosphate isomerase: pgi.
* D-Glucose 1-phosphate => dTDP-glucose. dTTP + D-Glucose 1-phosphate <=> Diphosphate + dTDP-glucose (R02328, EC 2.7.7.24). Catalysed by glucose-1-phosphate thymidylyltransferase: graD7 (NP_0384A), graD5 (NP_2386A), graD1 (NP_4652A), aglF (NP_4674A), graD4 (NP_4680A); UDP-N-acetylglucosamine diphosphorylase / glucose-1-phosphate thymidylyltransferase / UDP-N-acetylgalactosamine diphosphorylase / glucosamine-1-phosphate N-acetyltransferase / galactosamine-1-phosphate N-acetyltransferase: graD6, graD2.

The pathway described above: Amino sugar and nucleotide sugar metabolism - Natronomonas pharaonis
KEGG pathway nph00520
Class: Metabolism > Glycan biosynthesis and metabolism

Modules complete in this genome
* UDP-GlcNAc biosynthesis, prokaryotes, Fru-6P => UDP-GlcNAc (M00909)
